Fatty acid degradation - Urechidicola croceus
KEGG pathway lul00071
Organism: Urechidicola croceus (Prokaryotes > Bacteria > Bacteroidota > Urechidicola)
Derived from the reference map by orthology, which does not show that the pathway is active here.
Only part of this genome's gene assignments is listed here.
Class: Metabolism > Lipid metabolism

[Reactions]
  3-Oxopalmitoyl-CoA <=> Tetradecanoyl-CoA + Acetyl-CoA. Tetradecanoyl-CoA + Acetyl-CoA <=> CoA + 3-Oxopalmitoyl-CoA (R03991, EC 2.3.1.16). Catalysed by acetyl-CoA acyltransferase: LPB138_14980.
  3-Oxotetradecanoyl-CoA <=> Lauroyl-CoA + Acetyl-CoA. Lauroyl-CoA + Acetyl-CoA <=> CoA + 3-Oxotetradecanoyl-CoA (R03858, EC 2.3.1.16). Catalysed by acetyl-CoA acyltransferase: LPB138_14980.
  3-Oxododecanoyl-CoA <=> Decanoyl-CoA + Acetyl-CoA. Decanoyl-CoA + Acetyl-CoA <=> CoA + 3-Oxododecanoyl-CoA (R04742, EC 2.3.1.16). Catalysed by acetyl-CoA acyltransferase: LPB138_14980.
  3-Oxodecanoyl-CoA <=> Octanoyl-CoA + Acetyl-CoA. Octanoyl-CoA + Acetyl-CoA <=> CoA + 3-Oxodecanoyl-CoA (R03778, EC 2.3.1.16). Catalysed by acetyl-CoA acyltransferase: LPB138_14980.
  3-Oxooctanoyl-CoA <=> Hexanoyl-CoA + Acetyl-CoA. Hexanoyl-CoA + Acetyl-CoA <=> CoA + 3-Oxooctanoyl-CoA (R04747, EC 2.3.1.16). Catalysed by acetyl-CoA acyltransferase: LPB138_14980.
  3-Oxohexanoyl-CoA <=> Butanoyl-CoA + Acetyl-CoA. Acetyl-CoA + Butanoyl-CoA <=> CoA + 3-Oxohexanoyl-CoA (R01177, EC 2.3.1.16, 2.3.1.9). Catalysed by acetyl-CoA C-acetyltransferase: LPB138_04980; acetyl-CoA acyltransferase: LPB138_14980.
  Acetoacetyl-CoA <=> Acetyl-CoA. 2 Acetyl-CoA <=> CoA + Acetoacetyl-CoA (R00238, EC 2.3.1.16, 2.3.1.9). Catalysed by acetyl-CoA C-acetyltransferase: LPB138_04980; acetyl-CoA acyltransferase: LPB138_14980.
  Aldehyde <=> Fatty acid. Aldehyde + NAD+ + H2O <=> Fatty acid + NADH + H+ (R00631, EC 1.2.1.3). Catalysed by aldehyde dehydrogenase (NAD+): LPB138_01725.
